Protein biosynthesis > ribosome biogenesis > large ribosomal subunit (LSU) > LSU processome > 60S ribosomal subunit cytoplasmic maturation > elongation-factor-like regulatory GTPase (Efl1)
Musa acuminata, MapMan bin assignment (PLAZA 5.0)

Identifier: 17.1.2.2.3.4
Parent bin: Protein biosynthesis > ribosome biogenesis > large ribosomal subunit (LSU) > LSU processome > 60S ribosomal subunit cytoplasmic maturation

Genes assigned to this bin (1):
- Ma02_g19150
